Lipid metabolism > lipid degradation > fatty acid degradation > peroxisomal long-chain acyl-CoA synthetase (LACS6/7)
Oryza alta, MapMan bin assignment (PLAZA 5.0)

Identifier: 5.7.3.1
Parent bin: Lipid metabolism > lipid degradation > fatty acid degradation

Genes assigned to this bin (3):
- GWHGAZTO065601
- GWHGAZTO013671
- GWHGAZTO062624
